Organism: Parvibaculum lavamentivorans DS-1, genome GCF_000017565.1 (Alphaproteobacteria); 22 of 26 orthologous groups of one pathway present.

- AlaS, Alanyl-tRNA synthetase (COG0013; EC 6.1.1.7): PLAV_RS13065 (WP_041536007.1, 892 aa)
  tRNA(Ala) + L-alanine + ATP = L-alanyl-tRNA(Ala) + AMP + diphosphate
- ArgS, Arginyl-tRNA synthetase (COG0018; EC 6.1.1.19): PLAV_RS15370 (WP_012111950.1, 583 aa)
  tRNA(Arg) + L-arginine + ATP = L-arginyl-tRNA(Arg) + AMP + diphosphate
- AspS, Aspartyl-tRNA synthetase (COG0173; EC 6.1.1.12): PLAV_RS16790 (WP_012112235.1, 607 aa)
  tRNA(Asp) + L-aspartate + ATP = L-aspartyl-tRNA(Asp) + AMP + diphosphate
- CysS, Cysteinyl-tRNA synthetase (COG0215; EC 6.1.1.16): PLAV_RS13505 (WP_012111585.1, 468 aa)
  tRNA(Cys) + L-cysteine + ATP = L-cysteinyl-tRNA(Cys) + AMP + diphosphate
- GatA, Asp-tRNAAsn/Glu-tRNAGln amidotransferase A subunit or related amidase (COG0154; EC 6.3.5.7): PLAV_RS00865 (WP_011995079.1, 482 aa), PLAV_RS04055 (WP_012109671.1, 485 aa), PLAV_RS06635 (WP_012110201.1, 451 aa), PLAV_RS09590 (WP_012110804.1, 596 aa), PLAV_RS13160 (WP_012111518.1, 474 aa), PLAV_RS14435 (WP_012111764.1, 492 aa), PLAV_RS15470 (WP_049767807.1, 475 aa), PLAV_RS15475 (WP_012111971.1, 475 aa)
  L-glutamyl-tRNA(Gln) + L-glutamine + ATP + H2O = L-glutaminyl-tRNA(Gln) + L-glutamate + ADP + phosphate + H(+)
- GatB, Asp-tRNAAsn/Glu-tRNAGln amidotransferase B subunit (COG0064): PLAV_RS14440 (WP_041536761.1, 494 aa)
- GatC, Asp-tRNAAsn/Glu-tRNAGln amidotransferase C subunit (COG0721): PLAV_RS14430 (WP_041536037.1, 95 aa)
- GlyS, Glycyl-tRNA synthetase beta subunit (COG0751; EC 6.1.1.14): PLAV_RS03705 (WP_011995642.1, 741 aa)
  tRNA(Gly) + glycine + ATP = glycyl-tRNA(Gly) + AMP + diphosphate
- GlyQ, Glycyl-tRNA synthetase alpha subunit (COG0752; EC 6.1.1.14): PLAV_RS03700 (WP_011995641.1, 297 aa)
  tRNA(Gly) + glycine + ATP = glycyl-tRNA(Gly) + AMP + diphosphate
- HisS, Histidyl-tRNA synthetase (COG0124; EC 6.1.1.21): PLAV_RS03050 (WP_011995512.1, 506 aa)
  tRNA(His) + L-histidine + ATP = L-histidyl-tRNA(His) + AMP + diphosphate + H(+)
- IleS, Isoleucyl-tRNA synthetase (COG0060; EC 6.1.1.5): PLAV_RS01475 (WP_011995201.1, 965 aa)
  tRNA(Ile) + L-isoleucine + ATP = L-isoleucyl-tRNA(Ile) + AMP + diphosphate
- LeuS, Leucyl-tRNA synthetase (COG0495; EC 6.1.1.4): PLAV_RS06500 (WP_012110174.1, 870 aa)
  tRNA(Leu) + L-leucine + ATP = L-leucyl-tRNA(Leu) + AMP + diphosphate
- LysS, Lysyl-tRNA synthetase (class I) (COG1384; EC 6.1.1.6): PLAV_RS02200 (WP_011995346.1, 539 aa)
  tRNA(Lys) + L-lysine + ATP = L-lysyl-tRNA(Lys) + AMP + diphosphate
- MetG, Methionyl-tRNA synthetase (COG0143; EC 6.1.1.10): PLAV_RS15835 (WP_012112042.1, 520 aa)
  tRNA(Met) + L-methionine + ATP = L-methionyl-tRNA(Met) + AMP + diphosphate
- PheS, Phenylalanyl-tRNA synthetase alpha subunit (COG0016; EC 6.1.1.20): PLAV_RS01135 (WP_011995134.1, 361 aa)
  tRNA(Phe) + L-phenylalanine + ATP = L-phenylalanyl-tRNA(Phe) + AMP + diphosphate + H(+)
- PheT, Phenylalanyl-tRNA synthetase beta subunit (COG0072; EC 6.1.1.20): PLAV_RS01140 (WP_011995135.1, 812 aa)
  tRNA(Phe) + L-phenylalanine + ATP = L-phenylalanyl-tRNA(Phe) + AMP + diphosphate + H(+)
- ProS, Prolyl-tRNA synthetase (COG0442; EC 6.1.1.15): PLAV_RS16290 (WP_012112137.1, 439 aa)
  tRNA(Pro) + L-proline + ATP = L-prolyl-tRNA(Pro) + AMP + diphosphate
- SerS, Seryl-tRNA synthetase (COG0172; EC 6.1.1.11): PLAV_RS15410 (WP_012111958.1, 435 aa)
  (1) tRNA(Ser) + L-serine + ATP = L-seryl-tRNA(Ser) + AMP + diphosphate + H(+). (2) tRNA(Sec) + L-serine + ATP = L-seryl-tRNA(Sec) + AMP + diphosphate + H(+)
- TrpS, Tryptophanyl-tRNA synthetase (COG0180; EC 6.1.1.2): PLAV_RS11995 (WP_012111283.1, 333 aa), PLAV_RS18300 (WP_012112466.1, 335 aa)
  tRNA(Trp) + L-tryptophan + ATP = L-tryptophyl-tRNA(Trp) + AMP + diphosphate + H(+)
- TyrS, Tyrosyl-tRNA synthetase (COG0162; EC 6.1.1.1): PLAV_RS16610 (WP_012112200.1, 416 aa)
  tRNA(Tyr) + L-tyrosine + ATP = L-tyrosyl-tRNA(Tyr) + AMP + diphosphate + H(+)
- ThrS, Threonyl-tRNA synthetase (COG0441; EC 6.1.1.3): PLAV_RS13520 (WP_012111589.1, 652 aa)
  tRNA(Thr) + L-threonine + ATP = L-threonyl-tRNA(Thr) + AMP + diphosphate + H(+)
- ValS, Valyl-tRNA synthetase (COG0525; EC 6.1.1.9): PLAV_RS15290 (WP_012111934.1, 909 aa)
  tRNA(Val) + L-valine + ATP = L-valyl-tRNA(Val) + AMP + diphosphate
Not found in this genome: AsnS (COG0017), GRS1 (COG0423), LysU (COG1190), SepRS (COG2024)

Pathway or system: Aminoacyl-tRNA synthetases.
